Nutrient uptake > nitrogen assimilation > nitrate assimilation
Solanum lycopersicum, MapMan bin assignment (PLAZA 5.0)

Identifier: 25.1.3
Parent bin: Nutrient uptake > nitrogen assimilation
Child terms with annotated genes: Nutrient uptake > nitrogen assimilation > nitrate assimilation > nitrate reductase (1); Nutrient uptake > nitrogen assimilation > nitrate assimilation > nitrite reductase (2)

Nutrient uptake > nitrogen assimilation > nitrate assimilation > nitrate reductase (1):
LOC100736473

Nutrient uptake > nitrogen assimilation > nitrate assimilation > nitrite reductase (2):
- LOC778326 (ferredoxin--nitrite reductase, chloroplastic)
- nii1 (nitrite reductase)
